One subsystem of AGORA2 Bacteroides coprophilus DSM 18228, a genome-scale metabolic model of Bacteroides coprophilus DSM 18228, version 2.01: 9 reactions and 12 genes.

reaction | equation | compartment | EC | gene rule | PMID
anthranilate synthase | chorismate + L-glutamine => anthranilate + L-glutamate + H+ + Pyruvate | cytosol | 4.1.3.27 | 547042.5.2411_2.peg or 547042.5.2412_1.peg | -
anthranilate phosphoribosyltransferase | anthranilate + 5-Phospho-alpha-D-ribose 1-diphosphate => Diphosphate + N-(5-Phospho-D-ribosyl)anthranilate | cytosol | 2.4.2.18 | 547042.5.2410_5.peg | -
phosphoribosylanthranilate isomerase | N-(5-Phospho-D-ribosyl)anthranilate <=> 1-(2-Carboxyphenylamino)-1-deoxy-D-ribulose 5-phosphate | cytosol | 5.3.1.24 | 547042.5.2408_6.peg | -
indole-3-glycerol-phosphate synthase | 1-(2-Carboxyphenylamino)-1-deoxy-D-ribulose 5-phosphate + H+ => C-(3-Indolyl)-glycerol 3-phosphate + CO2 + H2O | cytosol | 4.1.1.48 | 547042.5.2409_9.peg | -
tryptophan synthase (indoleglycerol phosphate) | C-(3-Indolyl)-glycerol 3-phosphate + L-serine => Glyceraldehyde 3-phosphate + H2O + L-tryptophan | cytosol | 4.2.1.20 | 547042.5.2407_10.peg or 547042.5.2413_11.peg | -
tryptophan transaminase | 2-Oxoglutarate + L-tryptophan <=> L-glutamate + Indolepyruvate | cytosol | 2.6.1.27 | 547042.5.peg.967 | -
tryptophan synthase (indoleglycerol phosphate) | C-(3-Indolyl)-glycerol 3-phosphate => Glyceraldehyde 3-phosphate + Indole | cytosol | 4.1.2.8, 4.2.1.20 | 547042.5.peg.2407 and 547042.5.peg.2413 | -
tryptophan synthase (indole) | Indole + L-serine => H2O + L-tryptophan | cytosol | 4.2.1.122, 4.2.1.20 | 547042.5.peg.2407 and 547042.5.peg.2413 | -
anthranilate synthase 2 | chorismate + Ammonium => anthranilate + H2O + H+ + Pyruvate | cytosol | 4.1.3.27 | 547042.5.peg.2411 and 547042.5.peg.2412 | -

Genes: 547042.5.2410_5.peg, 547042.5.2411_2.peg, 547042.5.2412_1.peg, 547042.5.peg.2411, 547042.5.peg.2412, 547042.5.2409_9.peg, 547042.5.2408_6.peg, 547042.5.2407_10.peg, 547042.5.2413_11.peg, 547042.5.peg.2407, 547042.5.peg.2413, 547042.5.peg.967

Subsystem: Tryptophan metabolism